# Coenzyme metabolism > chlorophyll metabolism > chlorophyll catabolism > chlorophyll b reductase complex > component NOL

Organism: Actinidia chinensis
Source: MapMan bin assignment (PLAZA 5.0)

Genes assigned to this bin (1):
- Actinidia12133

Identifier: 7.13.2.4.2
Parent bin: Coenzyme metabolism > chlorophyll metabolism > chlorophyll catabolism > chlorophyll b reductase complex
